β-alanine biosynthesis I

Organism: Solanum lycopersicum
Source: LycoCyc Gramene table (computationally predicted pathway/genome database)
The source copy stores no step order; order and directions below are inferred from shared metabolites.

Steps:
1. spermidine + H2O + an oxidized electron carrier <=> propane-1,3-diamine + 4-aminobutanal + a reduced two electron carrier (EC 1.5.99.6; SPERMIDINE-DEHYDROGENASE-RXN)
   enzyme: amine oxidase, encoded by SGN-U567004, SGN-U599471, SGN-U569763, SGN-U566146, SGN-U569764, SGN-U569761, SGN-U589082, SGN-U568628, SGN-U588350
   enzyme: Copper amine oxidase 1, encoded by SGN-U601955
   enzyme: copper amine oxidase||amine oxidase, encoded by SGN-U598328, SGN-U571379
2. spermine + dioxygen + H2O => N-(3-aminopropyl)-4-aminobutanal + propane-1,3-diamine + hydrogen peroxide (EC 1.5.3.11; RXN-6421)
   enzyme: Polyamine oxidase, encoded by SGN-U565691, SGN-U565692
3. 3-aminopropanal + NAD(P)+ + H2O => β-alanine + NAD(P)H + 2 H+ (EC 1.2.1.8; RXN-6382)
   enzyme: Aldehyde dehydrogenase family 7 member B4, encoded by SGN-U587029, SGN-U587030, SGN-U572838
   enzyme: Aldehyde dehydrogenase 22A1, encoded by SGN-U576701
   enzyme: aldehyde dehydrogenase (NAD), encoded by SGN-U572014, SGN-U584670, SGN-U594105, SGN-U584019, SGN-U586121, SGN-U584018, SGN-U584014, SGN-U594107, SGN-U584013, SGN-U587995, SGN-U572176, SGN-U584671
   enzyme: Probable aldehyde dehydrogenase, encoded by SGN-U588701, SGN-U571120, SGN-U588703
   enzyme: Aldehyde dehydrogenase family 7 member A1, encoded by SGN-U572837
   enzyme: Aldehyde dehydrogenase family 3 member H1, encoded by SGN-U579227

Genes (35): SGN-U567004, SGN-U599471, SGN-U569763, SGN-U601955, SGN-U598328, SGN-U566146, SGN-U571379, SGN-U569764, SGN-U569761, SGN-U589082, SGN-U568628, SGN-U588350, SGN-U565691, SGN-U565692, SGN-U587029, SGN-U576701, SGN-U587030, SGN-U572014, SGN-U584670, SGN-U594105, SGN-U572838, SGN-U584019, SGN-U588701, SGN-U586121, SGN-U571120, SGN-U572837, SGN-U584018, SGN-U584014, SGN-U594107, SGN-U584013, SGN-U579227, SGN-U588703, SGN-U587995, SGN-U572176, SGN-U584671

Identifier: PWY-3981
Synonyms: β-alanine biosynthesis from polyamines
Pathway class: β Alanine Biosynthesis
Linked pathways: spermidine -> spermidine biosynthesis; β-alanine -> pantothenate biosynthesis I
Evidence in the reference record: curator inference

Summary (from the reference record of this pathway):
General Background β-Alanine is a central component of pantothenate biosynthesis. In bacteria the synthesis of β-alanine occurs through the decarboxylation of L-aspartate (see β-alanine biosynthesis III). This route of biosynthesis however appears to be unique to prokaryotes and absent in eukaryotes. In several plants species as well as yeast β-alanine was shown to be derived from the degradation of polyamines such as spermine and spermidine. Radiotracer experiments in Zea mays showed that maize shoots can convert spermidine and spermine to β-alanine and its biosynthesis intermediate 1,3-diaminopropane. Similarly fruit pericarp discs of tomato (Lycopersicon esculentum) were shown to catabolize radiolabeled spermidine to putrescine and β-alanine.
